Gut microbiome atlas model msp_0415: Purine metabolism
Organism: Coprobacter sp. CIM:MAG 570 (metagenomic species pangenome msp_0415)
69 reactions.
The model file names no subsystems; reactions are grouped by the subsystem or pathway that their identifiers have in BiGG, VMH, KEGG or MetaCyc, so a group may be only a fragment of its pathway.

- H2O + ATP → ADP + Phosphate + H+ in the cytosol. ATP phosphohydrolase (protein-secreting) (EC 3.6.1.3, 3.6.1.5, 3.6.1.8, 3.6.1.15, 3.6.3.1, 3.6.3.2, 3.6.3.3, 3.6.3.4, 3.6.3.5, 3.6.3.6, 3.6.3.7, 3.6.3.8, 3.6.3.9, 3.6.3.10, 3.6.3.11, 3.6.3.12, 3.6.3.14, 3.6.3.15, 3.6.3.16, 3.6.3.17, 3.6.3.18, 3.6.3.19, 3.6.3.20, 3.6.3.21, 3.6.3.22, 3.6.3.23, 3.6.3.24, 3.6.3.25, 3.6.3.26, 3.6.3.27, 3.6.3.28, 3.6.3.29, 3.6.3.30, 3.6.3.31, 3.6.3.32, 3.6.3.33, 3.6.3.34, 3.6.3.35, 3.6.3.36, 3.6.3.37, 3.6.3.38, 3.6.3.39, 3.6.3.40, 3.6.3.41, 3.6.3.42, 3.6.3.43, 3.6.3.44, 3.6.3.46, 3.6.3.47, 3.6.3.48, 3.6.3.49, 3.6.3.50, 3.6.3.51, 3.6.3.52, 3.6.3.53, 3.6.4.1, 3.6.4.2, 3.6.4.3, 3.6.4.4, 3.6.4.5, 3.6.4.6, 3.6.4.7, 3.6.4.8, 3.6.4.9, 3.6.4.10, 3.6.4.11, 3.6.1.-), no gene assigned.
- ATP → PPi + cAMP in the cytosol. ATP pyrophosphate-lyase (cyclizing) (EC 4.6.1.1), no gene assigned.
- H2O + cAMP → AMP in the cytosol. Adenosine 3',5'-phosphate 5'-nucleotidohydrolase (EC 3.1.4.17), no gene assigned.
- ATP + AMP ⇌ 2 ADP in the cytosol. ATP:AMP phosphotransferase (EC 2.7.4.3), no gene assigned.
- H2O + AMP ⇌ ribose-5-phosphate + Adenine in the cytosol. AMP phosphoribohydrolase (EC 3.2.2.4), no gene assigned.
- PRPP + Adenine → PPi + AMP in the cytosol. AMP:pyrophosphate phosphoribosyltransferase (EC 2.4.2.7, 2.4.2.8), no gene assigned.
- Phosphate + H+ + Adenosine ⇌ Adenine + Ribose 1-phosphate in the cytosol. Adenosine:orthophosphate ribosyltransferase (EC 2.4.2.1), no gene assigned.
- Phosphate + H+ + Deoxyadenosine ⇌ Adenine + deoxyribose-1-phosphate in the cytosol. Deoxyadenosine:orthophosphate ribosyltransferase (EC 2.4.2.1, 2.4.2.4), no gene assigned.
- Phosphate + H+ + Deoxyguanosine ⇌ Guanine + deoxyribose-1-phosphate in the cytosol. Deoxyguanosine:orthophosphate ribosyltransferase (EC 2.4.2.1, 2.4.2.4), no gene assigned.
- PRPP + Guanine → PPi + GMP in the cytosol. GMP:pyrophosphate phosphoribosyltransferase (EC 2.4.2.7, 2.4.2.8, 2.4.2.22), no gene assigned.
- ATP + GMP ⇌ ADP + GDP in the cytosol. ATP:(d)GMP phosphotransferase (EC 2.7.4.8), no gene assigned.
- H2O + GMP → Phosphate + H+ + Guanosine in the cytosol. Guanosine 5'-monophosphate phosphohydrolase (EC 3.1.3.5, 3.1.3.5), no gene assigned.
- Phosphate + H+ + Guanosine ⇌ Guanine + Ribose 1-phosphate in the cytosol. guanosine:orthophosphate ribosyltransferase (EC 2.4.2.1, 2.4.2.15), no gene assigned.
- H2O + H+ + Guanine → NH3 + XAN in the cytosol. Guanine aminohydrolase (EC 3.5.4.3), no gene assigned.
- PRPP + XAN → PPi + XMP in the cytosol. XMP:pyrophosphate phosphoribosyltransferase (EC 2.4.2.22, 2.4.2.8), no gene assigned.
- H2O + NAD + IMP ⇌ NADH + H+ + XMP in the cytosol. IMP:NAD+ oxidoreductase (EC 1.1.1.205), no gene assigned.
- ATP + NH3 + XMP ⇌ PPi + AMP + H+ + GMP in the cytosol. Xanthosine-5'-phosphate:ammonia ligase (AMP-forming) (EC 6.3.4.1, 6.3.5.2), no gene assigned.
- H2O + ATP + L-Glutamine + XMP → PPi + AMP + L-Glutamate + H+ + GMP in the cytosol. Xanthosine-5'-phosphate:L-glutamine amido-ligase (AMP-forming) (EC 6.3.5.2), no gene assigned.
- H2O + XMP → Phosphate + H+ + Xanthosine in the cytosol. Xanthosine 5'-phosphate phosphohydrolase (EC 3.1.3.5, 3.1.3.5), no gene assigned.
- Phosphate + H+ + Xanthosine ⇌ XAN + Ribose 1-phosphate in the cytosol. Xanthosine:orthophosphate ribosyltransferase (EC 2.4.2.1), no gene assigned.
- Phosphate + H+ + Inosine ⇌ HYXN + Ribose 1-phosphate in the cytosol. inosine:orthophosphate ribosyltransferase (EC 2.4.2.1, 2.4.2.15), no gene assigned.
- PRPP + HYXN → PPi + IMP in the cytosol. IMP:pyrophosphate phosphoribosyltransferase (EC 2.4.2.8), no gene assigned.
- H2O + IMP → Phosphate + H+ + Inosine in the cytosol. Inosine 5'-monophosphate phosphohydrolase (EC 3.1.3.5, 3.1.3.5), no gene assigned.
- H2O + IMP ⇌ FAICAR in the cytosol. IMP 1,2-hydrolase (decyclizing) (EC 3.5.4.10), no gene assigned.
- GTP + L-Aspartate + IMP ⇌ Phosphate + GDP + 2 H+ + Adenylosuccinate in the cytosol. IMP:L-aspartate ligase (GDP-forming) (EC 6.3.4.4), no gene assigned.
- Adenylosuccinate ⇌ AMP + Fumarate in the cytosol. N6-(1,2-Dicarboxyethyl)AMP AMP-lyase (EC 4.3.2.2), no gene assigned.
- SAICAR ⇌ Fumarate + AICAR in the cytosol. 1-(5'-Phosphoribosyl)-5-amino-4-(N-succinocarboxamide)-imidazole (EC 4.3.2.2), no gene assigned.
- 10-Formyltetrahydrofolate + AICAR → Tetrahydrofolate + FAICAR in the cytosol. 10-Formyltetrahydrofolate:5'-phosphoribosyl-5-amino-4- (EC 2.1.2.3), no gene assigned.
- Phosphate + H+ + Deoxyinosine ⇌ HYXN + deoxyribose-1-phosphate in the cytosol. Deoxyinosine:orthophosphate ribosyltransferase (EC 2.4.2.1, 2.4.2.4), no gene assigned.
- H2O + AMP → Phosphate + H+ + Adenosine in the cytosol. Adenosine 5'-monophosphate phosphohydrolase (EC 3.1.3.5, 3.1.3.5), no gene assigned.
- ATP + Adenosine → ADP + AMP in the cytosol. ATP:adenosine 5'-phosphotransferase (EC 2.7.1.20, 2.7.1.74), no gene assigned.
- ATP + GDP ⇌ ADP + GTP in the cytosol. ATP:nucleoside-diphosphate phosphatransferase (EC 2.7.4.6), no gene assigned.
- ATP + NDP ⇌ ADP + NTP in the cytosol. ATP:nucleoside-diphosphate phosphatransferase (EC 2.7.4.6), no gene assigned.
- H2O + GTP → PPi + GMP in the cytosol. Guanosine 5'-triphosphate pyrophosphohydrolase (EC 3.6.1.8, 3.6.1.19), no gene assigned.
- ATP + GTP → AMP + Guanosine 5'-triphosphate,3'-diphosphate in the cytosol. ATP:GTP 3'-pyrophosphotransferase (EC 2.7.6.5), no gene assigned.
- H2O + Guanosine 5'-triphosphate,3'-diphosphate → Phosphate + H+ + Guanosine 3',5'-bis(diphosphate) in the cytosol. Guanosine 3'-diphosphate 5'-triphosphate 5'-phosphohydrolase (EC 3.6.1.11, 3.6.1.40), no gene assigned.
- GDP + Phosphoenolpyruvate → Pyruvate + GTP in the cytosol. GTP:pyruvate O2-phosphotransferase (EC 2.7.1.40), no gene assigned.
- GTP → PPi + cGMP in the cytosol. GTP pyrophosphate-lyase (cyclizing) (EC 4.6.1.1, 4.6.1.2), no gene assigned.
- ATP + IDP ⇌ ADP + ITP in the cytosol. ATP:nucleoside-diphosphate phosphatransferase (EC 2.7.4.6), no gene assigned.
- H2O + ITP → PPi + IMP in the cytosol. Inosine 5'-triphosphate pyrophosphohydrolase (EC 3.6.1.8, 3.6.1.19), no gene assigned.
- Ureidoglycolate → Glyoxalate + Urea in the cytosol. (-)-Ureidoglycolate urea-lyase (EC 4.3.2.3), no gene assigned.
- H2O + ADPribose → AMP + ribose-5-phosphate in the cytosol. ADPribose ribophosphohydrolase (EC 3.6.1.13), no gene assigned.
- H2O + L-Glutamine + PRPP → PPi + L-Glutamate + 5-Phosphoribosylamine in the cytosol. 5-Phosphoribosylamine:pyrophosphate phosphoribosyltransferase (EC 2.4.2.14), no gene assigned.
- ATP + Glycine + 5-Phosphoribosylamine → ADP + Phosphate + H+ + GAR in the cytosol. 5-Phospho-D-ribosylamine:glycine ligase (ADP-forming) (EC 6.3.4.13), no gene assigned.
- 10-Formyltetrahydrofolate + GAR → H+ + Tetrahydrofolate + N-Formyl-GAR in the cytosol. 10-Formyltetrahydrofolate:5'-phosphoribosylglycinamide (EC 2.1.2.2), no gene assigned.
- H2O + ATP + L-Glutamine + N-Formyl-GAR → ADP + Phosphate + L-Glutamate + H+ + 5'-Phosphoribosylformylglycinamidine in the cytosol. 5'-Phosphoribosylformylglycinamide:L-glutamine amido-ligase (EC 6.3.5.3), no gene assigned.
- ATP + 5'-Phosphoribosylformylglycinamidine ⇌ ADP + Phosphate + H+ + AIR in the cytosol. 2-(Formamido)-N1-(5-phosphoribosyl)acetamidine cyclo-ligase (EC 6.3.3.1), no gene assigned.
- H2O + XTP → PPi + XMP in the cytosol. XTP pyrophosphohydrolase (EC 3.6.1.19), no gene assigned.
- ATP + dIDP ⇌ ADP + dITP in the cytosol. ATP:nucleoside-diphosphate phosphatransferase (EC 2.7.4.6), no gene assigned.
- H2O + dITP → PPi + dIMP in the cytosol. 2'-Deoxyinosine-5'-triphosphate pyrophosphohydrolase (EC 3.6.1.19), no gene assigned.
- H2O + 2',3'-Cyclic AMP → 3'-AMP in the cytosol. 2',3'-Cyclic AMP 3'-nucleotidohydrolase (EC 3.1.4.16), no gene assigned.
- H2O + 3'-AMP → Phosphate + H+ + Adenosine in the cytosol. 3'-Adenosine monophosphate phosphohydrolase (EC 3.1.3.6), no gene assigned.
- PRPP + 5-Amino-4-imidazolecarboxyamide → PPi + AICAR in the cytosol. 1-(5'-Phosphoribosyl)-5-amino-4-imidazolecarboxamide:pyrophosphate (EC 2.4.2.7), no gene assigned.
- ATP + L-Aspartate + 5'-Phosphoribosyl-4-carboxy-5-aminoimidazole → ADP + Phosphate + 2 H+ + SAICAR in the cytosol. 1-(5-Phosphoribosyl)-5-amino-4-carboxyimidazole:L-aspartate ligase (EC 6.3.2.6), no gene assigned.
- H2O + 2',3'-Cyclic GMP → Gp in the cytosol. 2',3'-Cyclic GMP 3'-nucleotidohydrolase (EC 3.1.4.16), no gene assigned.
- H2O + Gp → Phosphate + H+ + Guanosine in the cytosol. Guanosine 3'-phosphate phosphohydrolase (EC 3.1.3.6), no gene assigned.
- 5'-Phosphoribosyl-4-carboxy-5-aminoimidazole → H+ + 5-phosphoribosyl-5-carboxyaminoimidazole in the cytosol. 5-carboxyamino-1-(5-phospho-D-ribosyl)imidazole carboxymutase (EC 5.4.99.18), no gene assigned.
- GDP + trdrd → H2O + dGDP + trdox in the cytosol. Ribonucleotide reductase: GDP (EC 1.17.4.1), no gene assigned.
- ATP + dGDP ⇌ ADP + dGTP in the cytosol. ATP:nucleoside-diphosphate phosphatransferase (EC 2.7.4.6), no gene assigned.
- H2O + dGTP → PPi + dGMP in the cytosol. 2'-Deoxyguanosine 5'-triphosphate pyrophosphohydrolase (EC 3.6.1.19), no gene assigned.
- H2O + dGMP → Phosphate + H+ + Deoxyguanosine in the cytosol. 2'-Deoxyguanosine 5'-monophosphate phosphohydrolase (EC 3.1.3.5, 3.1.3.5), no gene assigned.
- H+ + Deoxyguanosine + Triphosphate → H2O + dGTP in the cytosol. dGTP triphosphohydrolase (EC 3.1.5.1), no gene assigned.
- ATP + dGMP ⇌ ADP + dGDP in the cytosol. ATP:(d)GMP phosphotransferase (EC 2.7.4.12, 2.7.4.8), no gene assigned.
- Phosphoenolpyruvate + dGDP → Pyruvate + dGTP in the cytosol. dATP:pyruvate O2-phosphotransferase (EC 2.7.1.40), no gene assigned.
- GTP + trdrd → H2O + dGTP + trdox in the cytosol. Ribonucleotide reductase: GTP (EC 1.17.4.2), no gene assigned.
- Phosphate + H+ + AppppA → ATP + ADP in the cytosol. ADP:ATP adenylyltransferase (EC 2.7.7.53), no gene assigned.
- ATP + APS → ADP + 3-phosphoadenylylsulfate in the cytosol. ATP:adenylylsulfate 3'-phosphotransferase (EC 2.7.1.25), no gene assigned.
- ATP + Sulfate + H+ → PPi + APS in the cytosol. ATP:sulfate adenylyltransferase (EC 2.7.7.4), no gene assigned.
- ATP + APS → Sulfate + H+ + AppppA in the cytosol. APS:ATP adenylyltransferase (EC 2.7.7.53), no gene assigned.